# Glycerophospholipid metabolism - Serratia surfactantfaciens
KEGG pathway ssur00564
Organism: Serratia surfactantfaciens (Prokaryotes > Bacteria > Enterobacteria > Serratia)
The steps and any description are KEGG's general ones. This genome's genes are matched to them by orthology.
Only part of this genome's gene assignments is listed here.
Class: Metabolism > Lipid metabolism

Phosphatidylethanolamine (PE) biosynthesis, PA => PS => PE (module M00093, complete in this genome):
1) Phosphatidate => CDP-diacylglycerol. CTP + Phosphatidate <=> Diphosphate + CDP-diacylglycerol (R01799, EC 2.7.7.41). Catalysed by phosphatidate cytidylyltransferase: cdsA (ATE40_016185).
2) CDP-diacylglycerol => Phosphatidylserine. CDP-diacylglycerol + L-Serine <=> CMP + Phosphatidylserine (R01800, EC 2.7.8.8). Catalysed by CDP-diacylglycerol---serine O-phosphatidyltransferase: pssA (ATE40_015985).
3) Phosphatidylserine => Phosphatidylethanolamine. Reaction R02055.

Further reactions:
* 1,2-Diacyl-sn-glycerol => Phosphatidate. ATP + 1,2-Diacyl-sn-glycerol <=> ADP + Phosphatidate (R02240, EC 2.7.1.107). Catalysed by diacylglycerol kinase (ATP): ATE40_018700.
* Phosphatidylcholine => Choline phosphate + 1,2-Diacyl-sn-glycerol. Phosphatidylcholine + H2O <=> 1,2-Diacyl-sn-glycerol + Choline phosphate (R01312, EC 3.1.4.3). Catalysed by phospholipase C: ATE40_017525.
* sn-Glycerol 3-phosphate => 1-Acyl-sn-glycerol 3-phosphate. sn-Glycerol 3-phosphate + Acyl-CoA <=> 1-Acyl-sn-glycerol 3-phosphate + CoA (R00851, EC 2.3.1.15). Catalysed by glycerol-3-phosphate O-acyltransferase: ATE40_018705.
* Phosphatidylethanolamine => Ethanolamine phosphate + 1,2-Diacyl-sn-glycerol. Phosphatidylethanolamine + H2O <=> 1,2-Diacyl-sn-glycerol + Ethanolamine phosphate (R02052, EC 3.1.4.3). Catalysed by phospholipase C: ATE40_017525.
* 2-Acyl-sn-glycero-3-phosphoethanolamine => Phosphatidylethanolamine. Acyl-[acyl-carrier protein] + 2-Acyl-sn-glycero-3-phosphoethanolamine <=> Acyl-carrier protein + Phosphatidylethanolamine (R04864, EC 2.3.1.40). Catalysed by acyl-[acyl-carrier-protein]-phospholipid O-acyltransferase / long-chain-fatty-acid--[acyl-carrier-protein] ligase: ATE40_016460.
* CDP-diacylglycerol => Phosphatidate. CDP-diacylglycerol + H2O <=> CMP + Phosphatidate (R01797, EC 3.6.1.26). Catalysed by CDP-diacylglycerol pyrophosphatase: ATE40_018355.
* Phosphatidylglycerol => 1,2-Diacyl-sn-glycerol + 1,2-Diacyl-sn-glycerol. Phosphatidylglycerol + H2O <=> 1,2-Diacyl-sn-glycerol + sn-Glycerol 3-phosphate (R02027, EC 3.1.4.3). Catalysed by phospholipase C: ATE40_017525.

Modules complete in this genome:
* Phosphatidylethanolamine (PE) biosynthesis, PA => PS => PE (M00093)
